Glycine and Serine Metabolism in Corynebacterium lactis RW2 5
Subsystem of EMBL GEMs Corynebacterium lactis RW2 5, a genome-scale metabolic model of Corynebacterium lactis RW2 5. It holds 8 reactions and 8 genes.
The model file names no subsystems; reactions are grouped by the subsystem or pathway that their identifiers have in BiGG, VMH, KEGG or MetaCyc, so a group may be only a fragment of its pathway.

1. D-serine dehydrogenase
   NADP+ + D-Serine <-> 2-Aminomalonate semialdehyde + H+ + NADPH  (cytosol)
   Genes: WP_053411214.1

2. L-serine dehydrogenase, EC 1.1.1.276
   NADP+ + L-Serine <-> 2-Aminomalonate semialdehyde + H+ + NADPH  (cytosol)
   Genes: WP_053411214.1

3. Phosphoglycerate dehydrogenase, EC 1.1.1.95
   3-Phospho-D-glycerate + NAD+ -> 3-Phosphohydroxypyruvate + H+ + NADH  (cytosol)
   Genes: WP_053413274.1

4. Phosphoserine transaminase, EC 2.6.1.52
   3-Phosphohydroxypyruvate + L-Glutamate -> 2-Oxoglutarate + O-Phospho-L-serine  (cytosol)
   Genes: WP_053412764.1

5. Phosphoserine phosphatase (L-serine), EC 3.1.3.3
   H2O + O-Phospho-L-serine -> Phosphate + L-Serine  (cytosol)
   Genes: WP_053411636.1 or WP_053413045.1 or WP_082313474.1

6. Glycine hydroxymethyltransferase, reversible, EC 2.1.2.1
   L-Serine + 5,6,7,8-Tetrahydrofolate <-> Glycine + H2O + 5,10-Methylenetetrahydrofolate  (cytosol)
   Genes: WP_053412583.1

7. L-serine deaminase, EC 4.3.1.19
   L-Serine -> Ammonium + Pyruvate  (cytosol)
   Genes: WP_053412096.1

8. D-serine deaminase, EC 4.3.1.18
   D-Serine -> Ammonium + Pyruvate  (cytosol)
   Genes: WP_053412096.1

Genes: WP_053411214.1, WP_053412583.1, WP_053413274.1, WP_053412764.1, WP_053411636.1, WP_053413045.1, WP_082313474.1, WP_053412096.1